One subsystem of 2315729.3 (emmamglass/ProbioticsAndWomensHealth), a genome-scale metabolic model of Paenibacillus ottowii: 7 reactions and 15 genes.
The model file names no subsystems; reactions are grouped by the subsystem or pathway that their identifiers have in BiGG, VMH, KEGG or MetaCyc, so a group may be only a fragment of its pathway.
The model names genes by KEGG entries, such as cbae:COR50_07885. These are probably homologs, not this organism's own genes.

- scyllo-Inositol + NADP <=> 2-Inosose + NADPH + H+ in the cytosol. scyllo-inositol:NADP+ oxidoreductase (EC 1.1.1.-, 1.1.1.371), encoded by cbae:COR50_07885 or ppy:PPE_00890 or ppq:PPSQR21_025660 or ppq:PPSQR21_023970 or lmf:LMOf2365_2191 or pcib:F9282_09015.
- 2-Inosose => DKDI + H2O in the cytosol. 2,4,6/3,5-Pentahydroxycyclohexanone hydro-lyase (EC 4.2.1.44), encoded by gse:GT50_18755.
- scyllo-Inositol + NAD <=> NADH + H+ + 2-Inosose in the cytosol. Scyllo-Inositol:Nad+ Oxidoreductase (EC 1.1.1.-, 1.1.1.370), encoded by actt:DDD63_03625.
- Inositol 1-phosphate + H2O => Phosphate + L-Inositol in the cytosol. 1D-myo-Inositol 1-phosphate phosphohydrolase (EC 3.1.3.25), encoded by ppy:PPE_00719 or eat:EAT1b_2794.
- Inositol 4-phosphate + H2O => Phosphate + L-Inositol in the cytosol. 1D-myo-Inositol 4-phosphate phosphohydrolase (EC 3.1.3.25), encoded by ppy:PPE_00719 or eat:EAT1b_2794.
- Phytate + H2O <=> Inositol 1,2,4,5,6-pentakisphosphate + Phosphate in the cytosol. Myo-Inositol-Hexaphosphate 3-Phosphohydrolase (EC 3.1.3.62, 3.1.3.8), encoded by ppm:PPSC2_01355.
- (+)-chiro-inositol + NAD <=> (2R,3R,4S,5S,6R)-2,3,4,5,6-pentahydroxycyclohexanone + NADH + H+ in the cytosol. D-Chiro-Inositol:Nad+ Oxidoreductase (EC 1.1.1.18, 1.1.1.369), encoded by arf:AR1Y2_2785 or dei:C4375_19200 or gst:HW35_12535 or agv:OJF2_43990.

Subsystem: Inositol phosphate metabolism